Proline biosynthesis in Tepidanaerobacter acetatoxydans Re1

Genome GCF_000213235.1 (Clostridia); 4 of 4 orthologous groups present.

- ProB, Glutamate 5-kinase (COG0263; EC 2.7.2.11): TEPRE1_RS10555 (WP_015295757.1, 269 aa)
  L-glutamate + ATP = L-glutamyl 5-phosphate + ADP
- ProA, Gamma-glutamyl phosphate reductase (COG0014; EC 1.2.1.41): TEPRE1_RS10550 (WP_015295756.1, 412 aa)
  L-glutamate 5-semialdehyde + phosphate + NADP(+) = L-glutamyl 5-phosphate + NADPH + H(+)
- ProC, Pyrroline-5-carboxylate reductase (COG0345; EC 1.5.1.2): TEPRE1_RS00165 (WP_013777171.1, 283 aa)
  (1) L-proline + NAD(+) = (S)-1-pyrroline-5-carboxylate + NADH + 2 H(+). (2) L-proline + NADP(+) = (S)-1-pyrroline-5-carboxylate + NADPH + 2 H(+)
- OCDMu, Ornithine cyclodeaminase (COG2423; EC 4.3.1.12): TEPRE1_RS11690 (WP_013779376.1, 338 aa)
  L-ornithine = L-proline + NH4(+)
